Organism: Capsella grandiflora
Source: PlantRegMap
Method: promoter scan with the factor's binding motif, no further support

Genes with the motif in their promoter (419):
Cagra.0062s0030, Cagra.0076s0003, Cagra.0084s0002, Cagra.0084s0042, Cagra.0084s0058, Cagra.0084s0092, Cagra.0086s0009, Cagra.0086s0051, Cagra.0090s0018, Cagra.0094s0004, Cagra.0104s0008, Cagra.0114s0005, Cagra.0117s0010, Cagra.0147s0019, Cagra.0147s0024, Cagra.0147s0025, Cagra.0147s0049, Cagra.0147s0057, Cagra.0182s0001, Cagra.0202s0021, Cagra.0210s0007, Cagra.0210s0011, Cagra.0216s0024, Cagra.0228s0038, Cagra.0239s0002,
Cagra.0239s0041, Cagra.0239s0054, Cagra.0248s0093, Cagra.0248s0130, Cagra.0248s0131, Cagra.0255s0026, Cagra.0259s0004, Cagra.0268s0006, Cagra.0301s0003, Cagra.0301s0009, Cagra.0316s0079, Cagra.0342s0020, Cagra.0342s0045, Cagra.0342s0056, Cagra.0380s0016, Cagra.0380s0017, Cagra.0407s0008, Cagra.0427s0003, Cagra.0430s0034, Cagra.0434s0018, Cagra.0447s0015, Cagra.0447s0016, Cagra.0448s0022, Cagra.0487s0019, Cagra.0493s0014,
Cagra.0495s0027, Cagra.0537s0001, Cagra.0542s0001, Cagra.0542s0042, Cagra.0542s0051, Cagra.0551s0020, Cagra.0551s0047, Cagra.0566s0018, Cagra.0568s0112, Cagra.0568s0138, Cagra.0569s0024, Cagra.0575s0002, Cagra.0605s0062, Cagra.0605s0104, Cagra.0612s0018, Cagra.0618s0002, Cagra.0622s0003, Cagra.0622s0004, Cagra.0628s0001, Cagra.0629s0005, Cagra.0664s0046, Cagra.0666s0011, Cagra.0684s0037, Cagra.0686s0065, Cagra.0690s0046,
Cagra.0690s0047, Cagra.0698s0007, Cagra.0698s0029, Cagra.0712s0033, Cagra.0716s0039, Cagra.0716s0049, Cagra.0736s0033, Cagra.0753s0019, Cagra.0787s0004, Cagra.0799s0004, Cagra.0799s0005, Cagra.0799s0105, Cagra.0824s0009, Cagra.0824s0042, Cagra.0824s0062, Cagra.0824s0126, Cagra.0824s0127, Cagra.0860s0029, Cagra.0894s0002, Cagra.0897s0017, Cagra.0897s0066, Cagra.0897s0073, Cagra.0897s0086, Cagra.0897s0092, Cagra.0917s0032,
Cagra.0917s0036, Cagra.0917s0065, Cagra.0917s0069, Cagra.0925s0057, Cagra.0926s0011, Cagra.0926s0060, Cagra.0926s0096, Cagra.0926s0105, Cagra.0926s0110, Cagra.0943s0006, Cagra.0946s0023, Cagra.0946s0044, Cagra.0990s0009, Cagra.0993s0035, Cagra.0993s0074, Cagra.1008s0002, Cagra.10221s0017, Cagra.10221s0022, Cagra.1022s0001, Cagra.10304s0007, Cagra.10304s0008, Cagra.1036s0025, Cagra.10399s0012, Cagra.1043s0003, Cagra.10668s0001,
Cagra.1078s0010, Cagra.1078s0020, Cagra.1085s0012, Cagra.1120s0004, Cagra.11216s0004, Cagra.1131s0007, Cagra.11546s0006, Cagra.11694s0001, Cagra.1189s0023, Cagra.1209s0007, Cagra.1209s0012, Cagra.1226s0005, Cagra.1226s0035, Cagra.1226s0054, Cagra.1226s0073, Cagra.1226s0081, Cagra.1232s0017, Cagra.12385s0003, Cagra.1246s0004, Cagra.1268s0026, Cagra.1268s0051, Cagra.1268s0055, Cagra.1300s0003, Cagra.13025s0010, Cagra.13073s0001,
Cagra.13170s0002, Cagra.1317s0020, Cagra.1365s0015, Cagra.1365s0057, Cagra.13726s0004, Cagra.1372s0026, Cagra.1383s0012, Cagra.1383s0063, Cagra.1390s0027, Cagra.13923s0002, Cagra.13960s0004, Cagra.1398s0039, Cagra.1399s0002, Cagra.14044s0003, Cagra.1429s0004, Cagra.14503s0002, Cagra.1459s0001, Cagra.14740s0001, Cagra.14813s0002, Cagra.15036s0037, Cagra.15036s0047, Cagra.1508s0002, Cagra.1508s0012, Cagra.1508s0126, Cagra.1508s0149,
Cagra.1508s0157, Cagra.1508s0158, Cagra.1517s0007, Cagra.15243s0002, Cagra.1531s0001, Cagra.1549s0002, Cagra.15542s0003, Cagra.1562s0045, Cagra.1569s0001, Cagra.1569s0002, Cagra.1582s0004, Cagra.1582s0005, Cagra.15951s0001, Cagra.1619s0009, Cagra.16288s0001, Cagra.1629s0084, Cagra.1632s0020, Cagra.1659s0002, Cagra.1671s0015, Cagra.1671s0043, Cagra.1671s0093, Cagra.1671s0158, Cagra.1671s0171, Cagra.1671s0184, Cagra.1671s0200,
Cagra.1671s0244, Cagra.1671s0269, Cagra.1671s0294, Cagra.1671s0338, Cagra.1671s0339, Cagra.1671s0345, Cagra.1671s0353, Cagra.1671s0354, Cagra.1681s0020, Cagra.1681s0054, Cagra.1681s0055, Cagra.1695s0005, Cagra.1695s0031, Cagra.1696s0049, Cagra.1707s0002, Cagra.17151s0002, Cagra.1718s0020, Cagra.1725s0077, Cagra.1742s0036, Cagra.1744s0005, Cagra.17504s0001, Cagra.1752s0003, Cagra.1752s0004, Cagra.1757s0016, Cagra.1822s0009,
Cagra.1822s0034, Cagra.1822s0040, Cagra.1822s0045, Cagra.1822s0046, Cagra.1822s0077, Cagra.1838s0042, Cagra.1838s0043, Cagra.1850s0002, Cagra.1850s0011, Cagra.1884s0003, Cagra.1889s0010, Cagra.1914s0008, Cagra.1914s0023, Cagra.1917s0005, Cagra.1945s0005, Cagra.1968s0121, Cagra.1981s0008, Cagra.1981s0011, Cagra.1981s0024, Cagra.1981s0025, Cagra.2021s0001, Cagra.20881s0001, Cagra.2104s0006, Cagra.2108s0011, Cagra.2117s0005,
Cagra.2117s0006, Cagra.2117s0042, Cagra.2175s0018, Cagra.2175s0019, Cagra.2175s0043, Cagra.2179s0054, Cagra.21934s0001, Cagra.2204s0005, Cagra.2231s0017, Cagra.2235s0017, Cagra.2238s0003, Cagra.2238s0012, Cagra.2238s0014, Cagra.2238s0060, Cagra.2240s0027, Cagra.2240s0034, Cagra.2240s0038, Cagra.2240s0039, Cagra.2248s0020, Cagra.2281s0026, Cagra.2306s0037, Cagra.2337s0010, Cagra.2350s0055, Cagra.2351s0001, Cagra.2374s0062,
Cagra.2381s0022, Cagra.2455s0003, Cagra.2455s0007, Cagra.2460s0051, Cagra.2471s0001, Cagra.2481s0004, Cagra.24870s0001, Cagra.24962s0001, Cagra.2515s0039, Cagra.2516s0015, Cagra.2519s0018, Cagra.2519s0061, Cagra.2564s0023, Cagra.2566s0012, Cagra.2614s0003, Cagra.2622s0012, Cagra.2622s0050, Cagra.2623s0002, Cagra.2636s0025, Cagra.2660s0002, Cagra.2692s0029, Cagra.2767s0006, Cagra.2793s0009, Cagra.2858s0002, Cagra.2858s0003,
Cagra.2864s0003, Cagra.2897s0026, Cagra.28982s0001, Cagra.2925s0041, Cagra.2935s0006, Cagra.2961s0048, Cagra.2991s0012, Cagra.2991s0042, Cagra.30336s0001, Cagra.3055s0001, Cagra.3132s0015, Cagra.3138s0003, Cagra.3145s0008, Cagra.3166s0001, Cagra.3264s0008, Cagra.3285s0016, Cagra.3356s0023, Cagra.3373s0048, Cagra.3427s0004, Cagra.3467s0021, Cagra.3467s0023, Cagra.3467s0029, Cagra.3474s0009, Cagra.3501s0133, Cagra.3514s0003,
Cagra.3514s0004, Cagra.3517s0011, Cagra.3517s0014, Cagra.3517s0016, Cagra.3519s0020, Cagra.3545s0004, Cagra.3583s0001, Cagra.3678s0001, Cagra.3706s0044, Cagra.3782s0022, Cagra.3790s0013, Cagra.3807s0032, Cagra.3841s0005, Cagra.3930s0006, Cagra.3954s0001, Cagra.3957s0009, Cagra.3957s0023, Cagra.3981s0002, Cagra.4003s0005, Cagra.4006s0015, Cagra.4006s0022, Cagra.4082s0033, Cagra.4095s0002, Cagra.4111s0008, Cagra.4122s0005,
Cagra.4137s0016, Cagra.4153s0007, Cagra.4195s0008, Cagra.4205s0019, Cagra.4268s0010, Cagra.4268s0012, Cagra.4290s0012, Cagra.4331s0005, Cagra.4354s0018, Cagra.4395s0079, Cagra.4395s0184, Cagra.4491s0007, Cagra.4553s0013, Cagra.4554s0001, Cagra.4622s0004, Cagra.4669s0005, Cagra.4673s0003, Cagra.4845s0009, Cagra.4909s0001, Cagra.4909s0045, Cagra.4961s0011, Cagra.5222s0007, Cagra.5224s0007, Cagra.5249s0021, Cagra.5323s0011,
Cagra.5476s0001, Cagra.5497s0016, Cagra.5575s0008, Cagra.5641s0029, Cagra.5641s0030, Cagra.5647s0013, Cagra.5647s0034, Cagra.5862s0012, Cagra.5996s0003, Cagra.6133s0034, Cagra.6197s0016, Cagra.6254s0030, Cagra.6296s0005, Cagra.6333s0009, Cagra.6368s0004, Cagra.6372s0001, Cagra.6622s0003, Cagra.6624s0002, Cagra.6624s0024, Cagra.6631s0001, Cagra.6845s0019, Cagra.6942s0045, Cagra.6943s0015, Cagra.6943s0016, Cagra.7055s0012,
Cagra.7094s0002, Cagra.7094s0014, Cagra.7094s0023, Cagra.7100s0004, Cagra.7127s0008, Cagra.7167s0007, Cagra.7352s0004, Cagra.7786s0010, Cagra.7793s0004, Cagra.7865s0004, Cagra.7999s0002, Cagra.8287s0005, Cagra.8436s0004, Cagra.8477s0014, Cagra.8496s0001, Cagra.8929s0002, Cagra.8967s0014, Cagra.9598s0004, Cagra.9728s0001

Regulon: Cagra.5478s0006 targets
